Tetrahydrofolate biosynthesis in Flavobacterium xueshanense

Class: Cofactor biosynthesis. Proteins placed by automatic annotation (unreviewed entries).

Sub-pathway: 2-amino-4-hydroxy-6-hydroxymethyl-7,8-dihydropteridine diphosphate from 7,8-dihydroneopterin triphosphate
Step 3 of 4: dihydroneopterin aldolase (EC 4.1.2.25). Genes: SAMN04488131_102272 (A0A1I2BC16)
  7,8-dihydroneopterin = 6-hydroxymethyl-7,8-dihydropterin + glycolaldehyde [RHEA:10540]

Sub-pathway: 7,8-dihydrofolate from 2-amino-4-hydroxy-6-hydroxymethyl-7,8-dihydropteridine diphosphate and 4-aminobenzoate
Step 1 of 2: dihydropteroate synthase (EC 2.5.1.15). Genes: SAMN04488131_10618 (A0A1I2EJR3)
  (7,8-dihydropterin-6-yl)methyl diphosphate + 4-aminobenzoate = 7,8-dihydropteroate + diphosphate [RHEA:19949]

Sub-pathway: 5,6,7,8-tetrahydrofolate from 7,8-dihydrofolate
Step 1 of 1: dihydrofolate reductase (EC 1.5.1.3). Genes: SAMN04488131_10585 (A0A1I2E530)
  (6S)-5,6,7,8-tetrahydrofolate + NADP(+) = 7,8-dihydrofolate + NADPH + H(+) [RHEA:15009]

Not placed at a step:
Other members. Genes: SAMN04488131_101249 (A0A1I1Z5P9)
